Glycogen biosynthesis in Haloechinothrix aidingensis

Class: Glycan biosynthesis. Proteins placed by automatic annotation (unreviewed entries).

Member: glucose-1-phosphate adenylyltransferase (EC 2.7.7.27). Genes: glgC (H0B56_06255, A0A838A973)
  alpha-D-glucose 1-phosphate + ATP + H(+) = ADP-alpha-D-glucose + diphosphate [RHEA:12120]
